MapMan bin: Protein translocation > nucleus > nucleocytoplasmic transport > nuclear pore complex (NPC) > nuclear basket > nucleoporin (NUA)
Species: Solanum tuberosum
Database: MapMan bin assignment (PLAZA 5.0)
Identifier: 23.5.1.1.5.2
Parent bin: Protein translocation > nucleus > nucleocytoplasmic transport > nuclear pore complex (NPC) > nuclear basket

Genes assigned to this bin (1):
- LOC102595890 (nuclear-pore anchor)
